L-valine degradation in Drosophila persimilis

Class: Amino-acid degradation. Proteins placed by automatic annotation (unreviewed entries).

Member: 3-hydroxyisobutyrate dehydrogenase (EC 1.1.1.31). Genes: Dper\GL11305 (Dper_GL11305, B4GA35)
  3-hydroxy-2-methylpropanoate + NAD(+) = 2-methyl-3-oxopropanoate + NADH + H(+) [RHEA:17681]
Member: 3-hydroxyisobutyryl-CoA hydrolase (EC 3.1.2.4). Genes: Dper\GL13727 (Dper_GL13727, B4GNT9)
  3-hydroxy-2-methylpropanoyl-CoA + H2O = 3-hydroxy-2-methylpropanoate + CoA + H(+) [RHEA:20888]
